Organism: Oleiphilus messinensis. Proteins placed by automatic annotation (unreviewed entries).

Sub-pathway: (R)-lactate from methylglyoxal
Step 1 of 2: lactoylglutathione lyase (EC 4.4.1.5). Genes: OLMES_4281 (A0A1Y0IDE0), OLMES_5315 (A0A1Y0IIE9)
  (R)-S-lactoylglutathione = methylglyoxal + glutathione [RHEA:19069]
Step 2 of 2: hydroxyacylglutathione hydrolase (EC 3.1.2.6). Genes: gloB (OLMES_3040, A0A1Y0ICH9)
  an S-(2-hydroxyacyl)glutathione + H2O = a 2-hydroxy carboxylate + glutathione + H(+) [RHEA:21864]

Pathway: methylglyoxal degradation (secondary metabolite metabolism) in Oleiphilus messinensis.
